Reactions with no subsystem in Bifidobacterium scardovii JCM 12489
Subsystem of AGORA2 Bifidobacterium scardovii JCM 12489, a genome-scale metabolic model of Bifidobacterium scardovii JCM 12489, version 2.01. It holds 5 reactions and 8 genes.

1. ATP synthase (four protons for one ATP), EC 3.6.3.14
   ADP [cytosol] + 4 H+ [extracellular space] + phosphate [cytosol] → ATP [cytosol] + H2O [cytosol] + 3 H+ [cytosol]
   Genes: g.239975.CDS.1553 and g.239975.CDS.1918 and unknown genes and g.239975.CDS.1218 and g.239975.CDS.1976 and unknown genes and g.239975.CDS.1815
   MetaNetX MNXR81785

2. Fe2 NAD oxidoreductase
   2 Fe2+ + H+ + NAD+ ⇌ 2 Fe3+ + NADH  (cytosol)
   Genes: g.239975.CDS.1440
   MetaNetX MNXR7459

3. biomass469
   0.0030965 10-Formyltetrahydrofolate + 0.0030965 2-Demethylmenaquinone 8 + 0.0030965 5-Methyltetrahydrofolate + 0.0030965 acyl carrier protein + 0.025011 Peptidoglycan polymer (n subunits) + 0.0030965 Adenosylcobalamin + 0.42793 L-alanine + 0.0030965 S-Adenosyl-L-methionine + 0.2467 L-arginine + 0.20083 L-asparagine + 0.20083 L-aspartate + 40.1102 ATP + 0.0030965 calcium(2+) + 0.0030965 Chloride + 0.010648 cardiolipin (tetraoctadecanoyl, n-C18:0) + 0.010648 cardiolipin (14-methyl-hexadecanoyl, anteiso-C17) + 0.010648 cardiolipin (15-methyl-hexadecanoyl, iso-C17) + 0.0030965 CoA + 0.0030965 Co2+ + 0.084104 CTP + 0.0030965 Cu2+ + 0.076146 L-cysteine + 0.01133 dATP + 0.020707 dCTP + 0.020707 dGTP + DNA replication + 0.01133 dTTP + 0.0030965 FAD + 0.0030965 Fe2+ + 0.0030965 Fe3+ + 0.21909 L-glutamine + 0.21909 L-glutamate + 0.50987 Glycine + 0.001806 glycerol teichoic acid (n=45), linked, unsubstituted + 0.001806 glycerol teichoic acid (n=45), linked, D-ala substituted + 0.001806 glycerol teichoic acid (n=45), linked, glucose substituted + 0.0030965 Reduced glutathione + 0.13541 GTP + 35.5403 H2O + 0.079264 L-histidine + 0.2418 L-isoleucine + 0.0030965 potassium + 0.37539 L-leucine + 0.28544 L-lysine + 0.1278 L-methionine + 0.0030965 magnesium + 0.0030965 Mn2+ + 0.0030965 Menaquinone 8 + 0.0030965 NAD+ + 0.0030965 NADP+ + 0.010648 phosphatidylethanolamine (dioctadecanoyl, n-C18:0) + 0.010648 Phosphatidylethanolamine (14-methyl-hexadecanoyl, anteiso-C17) + 0.010648 Phosphatidylethanolamine (15-methyl-hexadecanoyl, iso-C17) + 0.010648 Phosphatidylglycerol (dioctadecanoyl, n-C18:0) + 0.010648 Phosphatidylglycerol (14-methyl-hexadecanoyl, anteiso-C17) + 0.010648 Phosphatidylglycerol (15-methyl-hexadecanoyl, iso-C17) + 0.15452 L-phenylalanine + 0.0030965 Protoheme + 0.18435 L-proline + Protein biosynthesis + 0.0030965 Putrescine + 0.0030965 Pyridoxal 5-phosphate + 0.0030965 Ubiquinone-8 + 0.0030965 Riboflavin + RNA transcription + 0.17946 L-serine + 0.0030965 Siroheme + 0.0030965 sulfate + 0.0030965 Spermidine + 0.001885 minor teichoic acid (acetylgalactosamine glucose phosphate, n=30) + 0.0030965 5,6,7,8-Tetrahydrofolate + 0.0030965 Thiamine diphosphate + 0.21107 L-threonine + 0.047202 L-tryptophan + 0.12068 L-tyrosine + 0.025011 Undecaprenyl diphosphate + 0.090832 UTP + 0.35223 L-valine + 0.0030965 Zinc → 0.025011 Peptidoglycan polymer (n-1 subunits) + 40 ADP + 0.0030965 apoprotein + Produced biomass + 0.0030965 Cobinamide + 0.0030965 5,6-Dimethylbenzimidazole + 40 H+ + 39.9969 phosphate + 0.48459 Diphosphate  (cytosol)

4. flavin reductase (NAD), EC 1.5.1.36, 1.5.1.41
   H+ + NADH + Riboflavin → NAD+ + Reduced riboflavin  (cytosol)
   Genes: g.239975.CDS.350
   MetaNetX MNXR82867

5. ferredoxin oxidoreductase, EC 1.18.1.2
   Reduced ferredoxin + NADP+ ⇌ Oxidized ferredoxin + H+ + NADPH  (cytosol)
   Genes: g.239975.CDS.1873
   MetaNetX MNXR2293